Tricarboxylic acid cycle in Muntiacus muntjak

Class: Carbohydrate metabolism. Proteins placed by automatic annotation (unreviewed entries).

Sub-pathway: isocitrate from oxaloacetate
Step 1 of 2: citrate synthase (unknown stereospecificity) (EC 2.3.3.16); citrate (Si)-synthase (EC 2.3.3.1). Genes: FD754_007027 (A0A5N3WMD8)
  oxaloacetate + acetyl-CoA + H2O = citrate + CoA + H(+) [RHEA:16845]
Step 2 of 2: aconitate hydratase (EC 4.2.1.3). Genes: FD754_011438 (A0A5N3VBL5)
  citrate = D-threo-isocitrate [RHEA:10336]

Sub-pathway: succinyl-CoA from 2-oxoglutarate (dehydrogenase route)
Step 1 of 1: dihydrolipoyllysine-residue succinyltransferase (EC 2.3.1.61). Genes: FD754_020299 (A0A5N3V2K6)
  N(6)-[(R)-dihydrolipoyl]-L-lysyl-[protein] + succinyl-CoA = N(6)-[(R)-S(8)-succinyldihydrolipoyl]-L-lysyl-[protein] + CoA [RHEA:15213]

Sub-pathway: succinate from succinyl-CoA (ligase route)
Step 1 of 1: succinate--CoA ligase (ADP-forming) (EC 6.2.1.5). Genes: SUCLA2 (FD754_019674, A0A5N3V149)
  succinate + ATP + CoA = succinyl-CoA + ADP + phosphate [RHEA:17661]
Step 1 of 1: succinate--CoA ligase (ADP-forming) (EC 6.2.1.5); succinate--CoA ligase (GDP-forming) (EC 6.2.1.4). Genes: SUCLG1 (FD754_004762, A0A5N3WJZ2)
  succinate + ATP + CoA = succinyl-CoA + ADP + phosphate [RHEA:17661]
  GTP + succinate + CoA = succinyl-CoA + GDP + phosphate [RHEA:22120]
Step 1 of 1: succinate--CoA ligase (GDP-forming) (EC 6.2.1.4). Genes: FD754_008562 (A0A5N3WW31)
  GTP + succinate + CoA = succinyl-CoA + GDP + phosphate [RHEA:22120]

Sub-pathway: fumarate from succinate (eukaryal route)
Step 1 of 1: succinate dehydrogenase (EC 1.3.5.1). Genes: FD754_005680 (A0A5N3WJ77)
  a quinone + succinate = fumarate + a quinol [RHEA:40523]
  (R)-malate + a quinone = enol-oxaloacetate + a quinol [RHEA:79827]
  (S)-malate + a quinone = enol-oxaloacetate + a quinol [RHEA:79831]
Step 1 of 1: succinate dehydrogenase (EC 1.3.5.1). Genes: FD754_005037 (A0A5N3WGI6)
  a quinone + succinate = fumarate + a quinol [RHEA:40523]
  (S)-malate + a quinone = enol-oxaloacetate + a quinol [RHEA:79831]
  (R)-malate + a quinone = enol-oxaloacetate + a quinol [RHEA:79827]
Step 1 of 1: succinate dehydrogenase (EC 1.3.5.1). Genes: FD754_013968 (A0A5N3VIM7)
  a quinone + succinate = fumarate + a quinol [RHEA:40523]
  (S)-malate + a quinone = enol-oxaloacetate + a quinol [RHEA:79831]
  (R)-malate + a quinone = enol-oxaloacetate + a quinol [RHEA:79827]
  a ubiquinone + succinate = a ubiquinol + fumarate [RHEA:13713]

Sub-pathway: (S)-malate from fumarate
Step 1 of 1: fumarate hydratase (EC 4.2.1.2). Genes: FD754_021448 (A0A5N3V5J9)
  (S)-malate = fumarate + H2O [RHEA:12460]

Not placed at a step:
Other members. Genes: FD754_003303 (A0A5N3WDK1)
